Organism: Emergencia timonensis. Proteins placed by automatic annotation (unreviewed entries).

Sub-pathway: UDP from UMP (UMPK route)
Step 1 of 1: UMP kinase (EC 2.7.4.22). Genes: pyrH (DW099_09260, A0A415E4H9)
  UMP + ATP = UDP + ADP [RHEA:24400]

Sub-pathway: CTP from UDP
Step 2 of 2: CTP synthase (glutamine hydrolyzing) (EC 6.3.4.2). Genes: pyrG (DW099_15650, A0A415DX07)
  UTP + L-glutamine + ATP + H2O = CTP + L-glutamate + ADP + phosphate + 2 H(+) [RHEA:26426]
  L-glutamine + H2O = L-glutamate + NH4(+) [RHEA:15889]
  UTP + NH4(+) + ATP = CTP + ADP + phosphate + 2 H(+) [RHEA:16597]

Pathway: CTP biosynthesis via de novo pathway (pyrimidine metabolism) in Emergencia timonensis.
